# Vancomycin resistance - Candidatus Viadribacter manganicus
KEGG pathway cbot01502
Organism: Candidatus Viadribacter manganicus (Prokaryotes > Bacteria > Alphaproteobacteria > Viadribacter)
Projected from a reference pathway through KEGG orthologs, so not all of it need apply to this organism.
Class: Human Diseases > Drug resistance: antimicrobial

Genes
  ATE48_14980: hypothetical protein [K08641; EC 3.4.13.22]
  ATE48_15480: D-alanine--D-alanine ligase [K01921; EC 6.3.2.4]
  ATE48_02050: hypothetical protein [K01775; EC 5.1.1.1]
  ATE48_15375: hypothetical protein [K01929; EC 6.3.2.10]
  mraY (ATE48_15380): phospho-N-acetylmuramoyl-pentapeptide-transferase [K01000; EC 2.7.8.13]
  ATE48_15395: UDP-N-acetylglucosamine--N-acetylmuramyl-(pentapeptide) pyrophosphoryl-undecaprenol N-acetylglucosamine transferase [K02563; EC 2.4.1.227]
